Organism: Populus trichocarpa
Source: PoplarCyc Gramene table (computationally predicted pathway/genome database)
The source copy stores no step order; order and directions below are inferred from shared metabolites.

Reactions in order:
1. α-D-glucopyranose 1-phosphate + UTP + H+ <=> UDP-α-D-glucose + diphosphate (EC 2.7.7.64, 2.7.7.9)
   enzyme: UTP-glucose-1-phosphate uridylyltransferase, encoded by GDPS-46754, GDPS-50576, GDPS-47893
2. UDP-α-D-glucose + H2O + 2 NAD+ => UDP-α-D-glucuronate + 2 NADH + 3 H+ (EC 1.1.1.22)
   enzyme: UDP-glucose 6-dehydrogenase, encoded by GDPS-51273, GDPS-51436, GDPS-47927, GDPS-48491
3. UDP-α-D-glucose <=> UDP-α-D-galactose (EC 5.1.3.2)
   enzyme: UDP-glucose 4-epimerase, encoded by GDPS-47544, GDPS-50820, GDPS-45519
   follows step 1
4. α-D-galactopyranose + ATP => H+ + α-D-galactose 1-phosphate + ADP (EC 2.7.1.6)
   enzyme: galactokinase, encoded by GDPS-51043, GDPS-49228

Genes (12): GDPS-46754, GDPS-50576, GDPS-47893, GDPS-51273, GDPS-51436, GDPS-47927, GDPS-48491, GDPS-47544, GDPS-50820, GDPS-45519, GDPS-51043, GDPS-49228

This is the pathway galactose degradation III

Identifier: PWY-3821
Synonyms: UDP-D-galatose biosynthesis (from D-galactose)
Pathway class: Detoxification
Linked pathways: UDP-α-D-glucose -> UDP-D-xylose and UDP-D-glucuronate biosynthesis -> sucrose biosynthesis
Evidence in the reference record: computational

Summary (from the reference record of this pathway):
Even at low concentrations, free galactose and its derivatives are toxic to plants. This has been shown to be due to the inhibition of incorporation of glucose into cellulose, which in turns results in an inhibition of elongation of growth. However the molecular basis galactose toxicity is unclear. Feeding inhibitory concentrations of external galactose to intact roots is linked to an increase in galactose-1-phosphate but a decrease of UDP-galactose. It was shown that galactose-1-phosphate can act as a competitive inhibitor of UTP:glucose-1-phosphate uridyl transferase thereby inhibiting the formation of UDP-glucose, a precursor of cellulose biosynthesis (note that it was subsequently argued that the concentration of galactose-1-phosphate used in the experiment is unlikely to be physiological [PMID 9225860]. Other studies using galactose-resistant cell lines offered UDP-galactose as the main toxic metabolite (resistant lines were characterized by increased levels of UDP-galactose-4-epimerase). Irrespective of the exact mode of toxicity, plants must exercise a tight control over the levels of free galactose and its phosphorylated derivatives. Although galactose degradation is often understood to occur via the transfer of the UDP moiety of UDP-glucose to galactose-1-phosphate to form UDP-galactose (Leloir pathway, see UDP-galactose biosynthesis (salvage pathway from galactose using UDP-glucose)), the degradation of galactose has also been shown in plants to occur via the conversion of galactose-1-phosphate to UDP-galactose by an uridyltransferase using UTP as uridine diphosphate source. The uridylation of galactose-1-phosphate is followed by the epimerization of UDP-galactose into UDP-glucose which is thought to play a central role as 'branch point' metabolite (formation of glucose-1-phosphate for energy needs, synthesis of transportable sucrose, or cell-wall synthesis in developing seedlings).
